Organism: Lactuca sativa
Source: MapMan bin assignment (PLAZA 5.0)

Genes assigned to this bin (2):
- Lsat_1_v5_gn_2_38240
- Lsat_1_v5_gn_4_146300

MapMan bin: Chromatin organisation > nucleosome remodeling > CHD chromatin remodeling activities > CHD1-type chromatin remodeling factor (CHR5)
Identifier: 12.4.7.1
Parent bin: Chromatin organisation > nucleosome remodeling > CHD chromatin remodeling activities
